16S rRNA modification in Nitrospina watsonii 347

Genome GCF_946900835.1 (Other_Bacteria); 9 of 16 orthologous groups present.

- RsmA, 16S rRNA A1518 and A1519 N6-dimethyltransferase RsmA/KsgA/DIM1 (COG0030; EC 2.1.1.182): QML71_RS01870 (WP_282010200.1, 262 aa)
  adenosine(1518)/adenosine(1519) in 16S rRNA + 4 S-adenosyl-L-methionine = N(6)-dimethyladenosine(1518)/N(6)-dimethyladenosine(1519) in 16S rRNA + 4 S-adenosyl-L-homocysteine + 4 H(+)
- RsmD, 16S rRNA G966 N2-methylase RsmD (COG0742; EC 2.1.1.171): QML71_RS09480 (WP_282011681.1, 193 aa)
  guanosine(966) in 16S rRNA + S-adenosyl-L-methionine = N(2)-methylguanosine(966) in 16S rRNA + S-adenosyl-L-homocysteine + H(+)
- RsmE, 16S rRNA U1498 N3-methylase RsmE (COG1385; EC 2.1.1.193): QML71_RS07990 (WP_282011398.1, 248 aa)
  uridine(1498) in 16S rRNA + S-adenosyl-L-methionine = N(3)-methyluridine(1498) in 16S rRNA + S-adenosyl-L-homocysteine + H(+)
- RsmG, 16S rRNA G527 N7-methylase RsmG (COG0357; EC 2.1.1.170): QML71_RS13935 (WP_282012535.1, 215 aa)
  guanosine(527) in 16S rRNA + S-adenosyl-L-methionine = N(7)-methylguanosine(527) in 16S rRNA + S-adenosyl-L-homocysteine
- RmsH, 16S rRNA C1402 N4-methylase RsmH (COG0275; EC 2.1.1.199): QML71_RS04050 (WP_282010623.1, 313 aa)
  cytidine(1402) in 16S rRNA + S-adenosyl-L-methionine = N(4)-methylcytidine(1402) in 16S rRNA + S-adenosyl-L-homocysteine + H(+)
- RsmI, 16S rRNA C1402 (ribose-2'-O) methylase RsmI (COG0313; EC 2.1.1.198): QML71_RS13915 (WP_282012531.1, 241 aa)
  cytidine(1402) in 16S rRNA + S-adenosyl-L-methionine = 2'-O-methylcytidine(1402) in 16S rRNA + S-adenosyl-L-homocysteine + H(+)
- RimM, 16S rRNA maturation factor RimM (COG0806): QML71_RS10650 (WP_282011905.1, 171 aa)
- RsuA, 16S rRNA U516 or 23S rRNA U2605 pseudouridylate synthase RsuA (COG1187; EC 5.4.99.19): QML71_RS01835 (WP_282010193.1, 343 aa)
  uridine(516) in 16S rRNA = pseudouridine(516) in 16S rRNA
- YbeY, 16S rRNA maturation RNase YbeY (COG0319): QML71_RS05630 (WP_282010932.1, 155 aa)
Not found in this genome: RsmB (COG0144), RsmC (COG2813), IMP4 (COG2136), Nop10 (COG2260), Tsr3 (COG2042), GAR1 (COG3277), RlmE (COG0293)
